# Protein biosynthesis > ribosome biogenesis > large ribosomal subunit (LSU) > LSU proteome > component uL5

Organism: Glycine max
Source: MapMan bin assignment (MapMan store resource 533)

Genes assigned to this bin (9):
- LOC100305912 (uncharacterized LOC100305912)
- LOC100499863 (uncharacterized LOC100499863)
- LOC100778713 (60S ribosomal protein L11-like)
- LOC100791687 (60S ribosomal protein L11)
- LOC100810082 (60S ribosomal protein L11)
- LOC100812386 (60S ribosomal protein L11)
- LOC100818236 (ribosomal protein L11 pseudogene)
- LOC100818410 (60S ribosomal protein L11)
- LOC100819731 (60S ribosomal protein L11)

Identifier: 17.1.2.1.5
Parent bin: Protein biosynthesis > ribosome biogenesis > large ribosomal subunit (LSU) > LSU proteome
